NAD(+) biosynthesis in Brevinema andersonii

Class: Cofactor biosynthesis. Proteins placed by automatic annotation (unreviewed entries).

Sub-pathway: deamido-NAD(+) from nicotinate D-ribonucleotide
Step 1 of 1: nicotinate-nucleotide adenylyltransferase (EC 2.7.7.18). Genes: nadD (SAMN02745150_00330, A0A1I1D5F0)
  nicotinate beta-D-ribonucleotide + ATP + H(+) = deamido-NAD(+) + diphosphate [RHEA:22860]

Sub-pathway: NAD(+) from deamido-NAD(+) (L-Gln route)
Step 1 of 1: NAD(+) synthase (glutamine-hydrolyzing) (EC 6.3.5.1). Genes: SAMN02745150_00362 (A0A1I1D6K8)
  deamido-NAD(+) + L-glutamine + ATP + H2O = L-glutamate + AMP + diphosphate + NAD(+) + H(+) [RHEA:24384]
